Pathway: Biosynthesis of various siderophores - Serratia inhibens
KEGG pathway sply00975
Organism: Serratia inhibens (Prokaryotes > Bacteria > Enterobacteria > Serratia)
Genes are placed on KEGG's reference pathway by orthology. The organism may not use every step.
Class: Metabolism > Biosynthesis of other secondary metabolites

Aerobactin biosynthesis, lysine => aerobactin (module M00918, complete in this genome)
Step 1: L-Lysine => N6-Hydroxy-L-lysine. L-Lysine + Oxygen + NADPH + H+ <=> N6-Hydroxy-L-lysine + NADP+ + H2O (R00448, EC 1.14.13.59). Catalysed by lysine N6-hydroxylase: iucD_1 (Q5A_004125), iucD_2 (Q5A_013040).
Step 2: N6-Hydroxy-L-lysine => N6-Acetyl-N6-hydroxy-L-lysine. Acetyl-CoA + N6-Hydroxy-L-lysine <=> CoA + N6-Acetyl-N6-hydroxy-L-lysine (R03168, EC 2.3.1.102). Catalysed by acetyl CoA:N6-hydroxylysine acetyl transferase: iucB (Q5A_004135).
Step 3: N6-Acetyl-N6-hydroxy-L-lysine + Citrate => N2-Citryl-N6-acetyl-N6-hydroxy-L-lysine. Citrate + N6-Acetyl-N6-hydroxy-L-lysine + ATP <=> N2-Citryl-N6-acetyl-N6-hydroxy-L-lysine + AMP + Diphosphate (R10090, EC 6.3.2.38). Catalysed by N2-citryl-N6-acetyl-N6-hydroxylysine synthase: iucA (Q5A_004140).
Step 4: N2-Citryl-N6-acetyl-N6-hydroxy-L-lysine => Aerobactin. N2-Citryl-N6-acetyl-N6-hydroxy-L-lysine + N6-Acetyl-N6-hydroxy-L-lysine + ATP <=> Aerobactin + AMP + Diphosphate (R10091, EC 6.3.2.39). Catalysed by aerobactin synthase: iucC (Q5A_004130).

Further reactions
  O-Phospho-L-serine => N-[(2S)-2-Amino-2-carboxyethyl]-L-glutamate. O-Phospho-L-serine + L-Glutamate <=> N-[(2S)-2-Amino-2-carboxyethyl]-L-glutamate + Orthophosphate (R11705, EC 2.5.1.140). Catalysed by N-(2-amino-2-carboxyethyl)-L-glutamate synthase: sbnA_2 (Q5A_016930).
  Links L-Aspartate 4-semialdehyde and L-2,4-Diaminobutanoate. L-Glutamate + L-Aspartate 4-semialdehyde <=> 2-Oxoglutarate + L-2,4-Diaminobutanoate (R06977, EC 2.6.1.76). Catalysed by diaminobutyrate-2-oxoglutarate transaminase: dat (Q5A_012650).
  Links L-2,4-Diaminobutanoate and 1,3-Diaminopropane. L-2,4-Diaminobutanoate <=> 1,3-Diaminopropane + CO2 (R07650, EC 4.1.1.86). Catalysed by L-2,4-diaminobutyrate decarboxylase: ddc_1 (Q5A_012645).

Modules complete in this genome
  Aerobactin biosynthesis, lysine => aerobactin (M00918)
